# Protein homeostasis > proteolysis > metallopeptidase activities > FtsH endopeptidase activities > FtsH mitochondrial protease complexes > m-AAA protease heterodimers

Organism: Oryza sativa Japonica Group
Source: MapMan bin assignment (MapMan store resource 541)

Protein homeostasis > proteolysis > metallopeptidase activities > FtsH endopeptidase activities > FtsH mitochondrial protease complexes > m-AAA protease heterodimers > component Fts3/10 (2):
LOC4327502, LOC4339002

Protein homeostasis > proteolysis > metallopeptidase activities > FtsH endopeptidase activities > FtsH mitochondrial protease complexes > m-AAA protease heterodimers > component prohibitin (2):
- LOC4336070 (prohibitin-3, mitochondrial)
- LOC4329777 (prohibitin-3, mitochondrial)

Identifier: 19.4.5.8.1.2
Parent bin: Protein homeostasis > proteolysis > metallopeptidase activities > FtsH endopeptidase activities > FtsH mitochondrial protease complexes
Child terms with annotated genes: Protein homeostasis > proteolysis > metallopeptidase activities > FtsH endopeptidase activities > FtsH mitochondrial protease complexes > m-AAA protease heterodimers > component Fts3/10 (2); Protein homeostasis > proteolysis > metallopeptidase activities > FtsH endopeptidase activities > FtsH mitochondrial protease complexes > m-AAA protease heterodimers > component prohibitin (2)
